Organism: Amborella trichopoda
Source: MapMan bin assignment (PLAZA 5.0)

Component PnsL1 (1):
ATR0033G007

Component PnsL2/PQL1 (1):
ATR0564G040

Component PnsL3/PQL2 (1):
ATR1088G002

Component PnsL4 (1):
ATR0564G254

Component PnsL5 (1):
ATR0582G017

MapMan bin: Photosynthesis > photophosphorylation > chlororespiration > NADH dehydrogenase-like (NDH) complex > lumen subcomplex L
Identifier: 1.1.8.1.4
Parent bin: Photosynthesis > photophosphorylation > chlororespiration > NADH dehydrogenase-like (NDH) complex
Child terms with annotated genes: Photosynthesis > photophosphorylation > chlororespiration > NADH dehydrogenase-like (NDH) complex > lumen subcomplex L > component PnsL1 (1); Photosynthesis > photophosphorylation > chlororespiration > NADH dehydrogenase-like (NDH) complex > lumen subcomplex L > component PnsL2/PQL1 (1); Photosynthesis > photophosphorylation > chlororespiration > NADH dehydrogenase-like (NDH) complex > lumen subcomplex L > component PnsL3/PQL2 (1); Photosynthesis > photophosphorylation > chlororespiration > NADH dehydrogenase-like (NDH) complex > lumen subcomplex L > component PnsL4 (1); Photosynthesis > photophosphorylation > chlororespiration > NADH dehydrogenase-like (NDH) complex > lumen subcomplex L > component PnsL5 (1)
